Carbohydrate-active enzymes of one genome, by CAZy family (locus or protein name [GenBank protein]).
Glycoside Hydrolases (GH) in 5 proteins; GlycosylTransferases (GT) in 29 proteins; Carbohydrate Esterases (CE) in 1 proteins

GH3
  GZ985_003855 [QMS67536.1]
GH23
  GZ985_005865 [QMS66278.1]
  GZ985_000545 [QMS66931.1]
GH73
  GZ985_008680 [QMS67692.1]
GHnc
  GZ985_009020 [QMS67726.1]
GT2
  GZ985_007905 [QMS66651.1]
  GZ985_006810 [QMS66447.1]
  GZ985_006875 [QMS66458.1]
  GZ985_004445 [QMS66009.1]
GT4
  GZ985_006775 (PglA) [QMS66440.1]
  GZ985_006895 [QMS66462.1]
  GZ985_002485 [QMS67296.1]
  GZ985_006795 [QMS66444.1]
  GZ985_006790 [QMS66443.1]
  GZ985_007920 [QMS66653.1]
  GZ985_006785 [QMS66442.1]
  GZ985_006905 [QMS66464.1]
  GZ985_002460 [QMS67291.1]
  GZ985_002465 [QMS67292.1]
  GZ985_006920 [QMS66467.1]
  GZ985_007935 [QMS66655.1]
GT9
  GZ985_006900 [QMS66463.1]
  GZ985_006925 (WaaF) [QMS66468.1]
  GZ985_006865 (WaaC) [QMS66456.1]
  GZ985_006880 (RfaQ) [QMS66459.1]
GT19
  GZ985_001635 [QMS67137.1]
GT28
  GZ985_004195 [QMS67598.1]
GT30
  GZ985_005140 (WaaA) [QMS66141.1]
GT51
  GZ985_005085 [QMS66131.1]
GT66
  GZ985_006780 [QMS66441.1]
GT119
  GZ985_006015 [QMS66305.1]
  GZ985_004190 [QMS67597.1]
GTnc
  GZ985_006910 [QMS66465.1]
  GZ985_007790 [QMS66630.1]
CE11
  GZ985_007355 [QMS66545.1]

Name of this entry: Campylobacter fetus CFF00A031.